Naphthalene degradation - Arsenophonus nasoniae
KEGG pathway ans00626
Organism: Arsenophonus nasoniae (Prokaryotes > Bacteria > Enterobacteria > Arsenophonus)
Genes are placed on KEGG's reference pathway by orthology. The organism may not use every step.
Class: Metabolism > Xenobiotics biodegradation and metabolism

## Reactions
1-Hydroxymethylnaphthalene => 1-Naphthaldehyde. 1-Hydroxymethylnaphthalene + NAD+ <=> 1-Naphthaldehyde + NADH + H+ (R06917, EC 1.1.1.1). Catalysed by acetaldehyde dehydrogenase / alcohol dehydrogenase: adhE (ArsFIN_19930); alcohol dehydrogenase: adhB (ArsFIN_12510).
(2-Naphthyl)methanol => 2-Naphthaldehyde. (2-Naphthyl)methanol + NAD+ <=> 2-Naphthaldehyde + NADH + H+ (R06927, EC 1.1.1.1). Catalysed by acetaldehyde dehydrogenase / alcohol dehydrogenase: adhE; alcohol dehydrogenase: adhB.
